RNA polymerase - Rhizobium sullae
KEGG pathway rsul03020
Organism: Rhizobium sullae (Prokaryotes > Bacteria > Alphaproteobacteria > Rhizobium)
The steps and any description are KEGG's general ones. This genome's genes are matched to them by orthology.
Class: Genetic Information Processing > Transcription

Genes
rpoB (N2599_10095): DNA-directed RNA polymerase subunit beta [K03043; EC 2.7.7.6]
rpoC (N2599_10090): DNA-directed RNA polymerase subunit beta' [K03046; EC 2.7.7.6]
N2599_09930: DNA-directed RNA polymerase subunit alpha [K03040; EC 2.7.7.6]
rpoZ (N2599_04200): DNA-directed RNA polymerase subunit omega [K03060; EC 2.7.7.6]
